L-proline biosynthesis in Dictyocaulus viviparus

Class: Amino-acid biosynthesis. Proteins placed by automatic annotation (unreviewed entries).

Sub-pathway: L-glutamate 5-semialdehyde from L-glutamate
Step 2 of 2: glutamate-5-semialdehyde dehydrogenase (EC 1.2.1.41); glutamate 5-kinase (EC 2.7.2.11). Genes: DICVIV_12211 (A0A0D8XB27)
  L-glutamate 5-semialdehyde + phosphate + NADP(+) = L-glutamyl 5-phosphate + NADPH + H(+) [RHEA:19541]
  L-glutamate + ATP = L-glutamyl 5-phosphate + ADP [RHEA:14877]

Sub-pathway: L-proline from L-glutamate 5-semialdehyde
Step 1 of 1: pyrroline-5-carboxylate reductase (EC 1.5.1.2). Genes: DICVIV_06806 (A0A0D8XQY7)
  L-proline + NAD(+) = (S)-1-pyrroline-5-carboxylate + NADH + 2 H(+) [RHEA:14105]
  L-proline + NADP(+) = (S)-1-pyrroline-5-carboxylate + NADPH + 2 H(+) [RHEA:14109]

Not placed at a step:
Other members. Genes: DICVIV_04643 (A0A0D8XX46)
